Lipoate biosynthesis in Austwickia chelonae LK16-18

Genome GCF_003391095.1 (Actinomycetota); 2 of 3 orthologous groups present.

- LipA, Lipoate synthase (COG0320; EC 2.8.1.8): DX923_RS07560 (WP_116113827.1, 340 aa)
- LipB, Lipoate-protein ligase B (COG0321; EC 2.3.1.181): DX923_RS07565 (WP_116116221.1, 210 aa)
Not found in this genome: LplA (COG0095)
